Fatty acid beta-oxidation in Cupriavidus necator H16

Class: Lipid metabolism. Proteins placed by automatic annotation (unreviewed entries).

Member: 3-hydroxyacyl-CoA dehydrogenase (EC 1.1.1.35). Genes: H16_B0724 (Q0K3A3), H16_A1526 (Q0KBG3), H16_A0461 (Q0KEG0)
  a (3S)-3-hydroxyacyl-CoA + NAD(+) = a 3-oxoacyl-CoA + NADH + H(+) [RHEA:22432]
Other members. Genes: H16_A3594 (Q0K5R9)
